Organism: Homo sapiens
Modification: phosphorylation
Evidence: text mining, prediction, high-throughput screens or automatic expansion of pathway diagrams; not curated as such by hand; the effect may be indirect

Proteins and sites reported downstream:
- PXN: Ser83 [REACH; PMID 28214467]

Upstream protein: RHOBTB2
Protein name: Rho-related BTB domain-containing protein 2